Organism: Lonicera japonica
Source: MapMan bin assignment (PLAZA 5.0)

Genes assigned to this bin (1):
- Lj7A651T30

MapMan bin: Coenzyme metabolism > chlorophyll metabolism > chlorophyll catabolism > chlorophyll b reductase complex > component NYC1
Identifier: 7.13.2.4.1
Parent bin: Coenzyme metabolism > chlorophyll metabolism > chlorophyll catabolism > chlorophyll b reductase complex
